Amino sugar and nucleotide sugar metabolism - Cyanobacterium endosymbiont of Rhopalodia gibberula
KEGG pathway cer00520
Organism: Cyanobacterium endosymbiont of Rhopalodia gibberula (Prokaryotes > Bacteria > Cyanobacteriota > unclassified Cyanobacteria)
The steps and any description are KEGG's general ones. This genome's genes are matched to them by orthology.
Class: Metabolism > Glycan biosynthesis and metabolism

UDP-MurNAc biosynthesis, Fru-6P => UDP-MurNAc (module M00995, complete in this genome):
(1) D-Fructose 6-phosphate => D-Glucosamine 6-phosphate. L-Glutamine + D-Fructose 6-phosphate <=> L-Glutamate + D-Glucosamine 6-phosphate (R00768, EC 2.6.1.16). Catalysed by glutamine---fructose-6-phosphate transaminase (isomerizing): glmS (RGRSB_1766).
(2) D-Glucosamine 6-phosphate <=> alpha-D-Glucosamine 1-phosphate. alpha-D-Glucosamine 1-phosphate <=> D-Glucosamine 6-phosphate (R02060, EC 5.4.2.10). Catalysed by phosphoglucosamine mutase: glmM (RGRSB_1857).
(3) alpha-D-Glucosamine 1-phosphate => N-Acetyl-alpha-D-glucosamine 1-phosphate. Acetyl-CoA + alpha-D-Glucosamine 1-phosphate <=> CoA + N-Acetyl-alpha-D-glucosamine 1-phosphate (R05332, EC 2.3.1.157). Catalysed by bifunctional UDP-N-acetylglucosamine pyrophosphorylase / glucosamine-1-phosphate N-acetyltransferase: glmU (RGRSB_1594).
(4) N-Acetyl-alpha-D-glucosamine 1-phosphate => UDP-N-acetyl-alpha-D-glucosamine. UTP + N-Acetyl-alpha-D-glucosamine 1-phosphate <=> Diphosphate + UDP-N-acetyl-alpha-D-glucosamine (R00416, EC 2.7.7.23). Catalysed by bifunctional UDP-N-acetylglucosamine pyrophosphorylase / glucosamine-1-phosphate N-acetyltransferase: glmU.
(5) UDP-N-acetyl-alpha-D-glucosamine => UDP-N-acetyl-3-(1-carboxyvinyl)-D-glucosamine. Phosphoenolpyruvate + UDP-N-acetyl-alpha-D-glucosamine <=> UDP-N-acetyl-3-(1-carboxyvinyl)-D-glucosamine + Orthophosphate (R00660, EC 2.5.1.7). Catalysed by UDP-N-acetylglucosamine 1-carboxyvinyltransferase: murA (RGRSB_1367).
(6) UDP-N-acetyl-3-(1-carboxyvinyl)-D-glucosamine => UDP-N-acetylmuramate. UDP-N-acetylmuramate + NAD+ <=> UDP-N-acetyl-3-(1-carboxyvinyl)-D-glucosamine + NADH + H+ (R03191, EC 1.3.1.98). Catalysed by UDP-N-acetylmuramate dehydrogenase: murB (RGRSB_1339). Alternatively: UDP-N-acetylmuramate + NADP+ <=> UDP-N-acetyl-3-(1-carboxyvinyl)-D-glucosamine + NADPH + H+ (R03192, EC 1.3.1.98). Catalysed by UDP-N-acetylmuramate dehydrogenase: murB.

GDP-Man biosynthesis, Fru-6P => GDP-Man (module M01000, complete in this genome):
(1) D-Fructose 6-phosphate <=> D-Mannose 6-phosphate. D-Mannose 6-phosphate <=> D-Fructose 6-phosphate (R00772, EC 5.3.1.8). Catalysed by mannose-6-phosphate isomerase: manA2 (RGRSB_1828), manA1 (RGRSB_0616).
(2) D-Mannose 6-phosphate <=> D-Mannose 1-phosphate (R01818, EC 5.4.2.8). Catalysed by mannose-1-phosphate guanylyltransferase / phosphomannomutase: RGRSB_1874.
(3) D-Mannose 1-phosphate <=> GDP-mannose. GTP + D-Mannose 1-phosphate <=> Diphosphate + GDP-mannose (R00885, EC 2.7.7.13). Catalysed by mannose-1-phosphate guanylyltransferase: RGRSB_0622; mannose-1-phosphate guanylyltransferase: manC (RGRSB_0758); mannose-1-phosphate guanylyltransferase / phosphomannomutase: RGRSB_1874.

UDP-Glc biosynthesis, Glc => UDP-Glc (module M00549, complete in this genome):
(1) alpha-D-Glucose => alpha-D-Glucose 6-phosphate. ATP + alpha-D-Glucose <=> ADP + alpha-D-Glucose 6-phosphate (R01786, EC 2.7.1.2). Catalysed by glucokinase: glk (RGRSB_1096); glucokinase: RGRSB_1355.
(2) alpha-D-Glucose 6-phosphate <=> D-Glucose 1-phosphate. D-Glucose 1-phosphate <=> alpha-D-Glucose 6-phosphate (R00959, EC 5.4.2.2). Catalysed by phosphoglucomutase: pgm (RGRSB_0002).
(3) D-Glucose 1-phosphate <=> UDP-glucose. Reaction R00289. No gene is listed for this step.

UDP-GlcA/GalA biosynthesis, UDP-Glc => UDP-GlcA => UDP-GalA (module M00999, complete in this genome):
(1) UDP-glucose => UDP-glucuronate. UDP-glucose + H2O + 2 NAD+ <=> UDP-glucuronate + 2 NADH + 2 H+ (R00286, EC 1.1.1.22). Catalysed by UDPglucose 6-dehydrogenase: ugd (RGRSB_0655).
(2) UDP-glucuronate <=> UDP-D-galacturonate (R01385, EC 5.1.3.6). Catalysed by UDP-glucuronate 4-epimerase: RGRSB_0320.

Further reactions:
  1,6-Anhydro-N-acetyl-beta-muramate => N-Acetylmuramic acid 6-phosphate. ATP + 1,6-Anhydro-N-acetyl-beta-muramate + H2O <=> ADP + N-Acetylmuramic acid 6-phosphate (R12755, EC 2.7.1.170). Catalysed by anhydro-N-acetylmuramic acid kinase: anmK (RGRSB_0568).
  UDP-glucuronate => UDP-D-xylose. UDP-glucuronate <=> UDP-D-xylose + CO2 (R01384, EC 4.1.1.35). Catalysed by UDP-glucuronate decarboxylase: rfbB (RGRSB_0654).
  UDP-glucose <=> UDP-alpha-D-galactose (R00291, EC 5.1.3.2). Catalysed by UDP-glucose 4-epimerase: galE (RGRSB_1308).
  D-Glucosamine 6-phosphate => D-Fructose 6-phosphate. D-Glucosamine 6-phosphate + H2O <=> D-Fructose 6-phosphate + Ammonia (R00765, EC 3.5.99.6). Catalysed by glucosamine-6-phosphate deaminase: nagB (RGRSB_1509).
  UDP-N-acetyl-alpha-D-glucosamine <=> UDP-N-acetyl-D-mannosamine (R00420, EC 5.1.3.14). Catalysed by UDP-N-acetylglucosamine 2-epimerase (non-hydrolysing): wecB (RGRSB_0229).
  N-Acetyl-D-mannosamine 6-phosphate <=> N-Acetyl-D-glucosamine 6-phosphate. N-Acetyl-D-glucosamine 6-phosphate <=> N-Acetyl-D-mannosamine 6-phosphate (R02087, EC 5.1.3.9). Catalysed by N-acylglucosamine-6-phosphate 2-epimerase: RGRSB_1686.
  N-Acetyl-D-glucosamine 6-phosphate => D-Glucosamine 6-phosphate. N-Acetyl-D-glucosamine 6-phosphate + H2O <=> D-Glucosamine 6-phosphate + Acetate (R02059, EC 3.5.1.25). Catalysed by N-acetylglucosamine-6-phosphate deacetylase: RGRSB_0931.
  N-Acetylmuramic acid 6-phosphate <=> N-Acetyl-D-glucosamine 6-phosphate. (R)-Lactate + N-Acetyl-D-glucosamine 6-phosphate <=> N-Acetylmuramic acid 6-phosphate + H2O (R08555, EC 4.2.1.126). Catalysed by N-acetylmuramic acid 6-phosphate etherase: murQ (RGRSB_1458).
  alpha-D-Glucose 6-phosphate <=> beta-D-Fructose 6-phosphate (R02740, EC 5.3.1.9). Catalysed by glucose-6-phosphate isomerase: pgi (RGRSB_0941).
  alpha-D-Glucose 6-phosphate <=> D-Fructose 6-phosphate (R13199, EC 5.3.1.9). Catalysed by glucose-6-phosphate isomerase: pgi.
  D-Glucose 1-phosphate <=> ADP-glucose. ATP + D-Glucose 1-phosphate <=> Diphosphate + ADP-glucose (R00948, EC 2.7.7.27). Catalysed by glucose-1-phosphate adenylyltransferase: glgC (RGRSB_0134).
  UDP-glucose => UDP-6-sulfoquinovose. UDP-glucose + Sulfite <=> UDP-6-sulfoquinovose + H2O (R05775, EC 3.13.1.1). Catalysed by UDP-sulfoquinovose synthase: sqdB (RGRSB_1704).
  GDP-L-fucose <=> GDP-4-dehydro-6-deoxy-D-mannose. GDP-L-fucose + NADP+ <=> GDP-4-dehydro-6-deoxy-D-mannose + NADPH + H+ (R05692, EC 1.1.1.271). Catalysed by GDP-L-fucose synthase: RGRSB_0779.

Other genes on the map:
  RGRSB_1697: DegT/DnrJ/EryC1/StrS aminotransferase family protein [K13010; EC 2.6.1.102]

Modules complete in this genome:
  UDP-Glc biosynthesis, Glc => UDP-Glc (M00549)
  UDP-GlcNAc biosynthesis, prokaryotes, Fru-6P => UDP-GlcNAc (M00909)
  UDP-MurNAc biosynthesis, Fru-6P => UDP-MurNAc (M00995)
  UDP-GlcA/GalA biosynthesis, UDP-Glc => UDP-GlcA => UDP-GalA (M00999)
  GDP-Man biosynthesis, Fru-6P => GDP-Man (M01000)
